Cell cycle organisation > mitosis and meiosis > metaphase to anaphase transition > Anaphase-Promoting Complex/Cyclosome (APC/C)-dependent ubiquitination > APC/C E3 ubiquitin protein ligase complex > catalytic core subcomplex > component APC10
Arabidopsis thaliana, MapMan bin assignment (PLAZA 5.0)

Identifier: 13.3.3.1.1.3.2
Parent bin: Cell cycle organisation > mitosis and meiosis > metaphase to anaphase transition > Anaphase-Promoting Complex/Cyclosome (APC/C)-dependent ubiquitination > APC/C E3 ubiquitin protein ligase complex > catalytic core subcomplex

Genes assigned to this bin (1):
- APC10 (anaphase promoting complex 10)
